One subsystem of EMBL GEMs Pacificimonas flava JLT2015, a genome-scale metabolic model of Pacificimonas flava JLT2015: 6 reactions and 7 genes.
The model file names no subsystems; reactions are grouped by the subsystem or pathway that their identifiers have in BiGG, VMH, KEGG or MetaCyc, so a group may be only a fragment of its pathway.

reaction | equation | compartment | EC | gene rule | PMID
Alanine racemase | L-Alanine <-> D-Alanine | cytosol | 5.1.1.1 | WP_008601942.1 | -
L-alanine transaminase | 2-Oxoglutarate + L-Alanine <-> L-Glutamate + Pyruvate | cytosol | 2.6.1.2 | WP_008601742.1 | -
Aspartate transaminase | 2-Oxoglutarate + L-Aspartate <-> L-Glutamate + Oxaloacetate | cytosol | 2.6.1.1 | WP_008602695.1 | -
L-asparaginase | L-Asparagine + H2O -> L-Aspartate + Ammonium | cytosol | 3.5.1.38 | WP_008603568.1 | -
Asparagine synthase (glutamine-hydrolysing) | L-Aspartate + ATP + L-Glutamine + H2O -> AMP + L-Asparagine + L-Glutamate + H+ + Diphosphate | cytosol | 6.3.5.4 | WP_008602574.1 or WP_038283075.1 | -
L-aspartate oxidase | L-Aspartate + H2O + O2 -> Hydrogen peroxide + Ammonium + Oxaloacetate | cytosol | 1.4.3.2 | WP_008600438.1 | -

Subsystem: Alanine and Aspartate Metabolism